# Protein biosynthesis > organelle machinery > plastidial ribosome > large ribosomal subunit proteome > component psRPL3

Organism: Lupinus albus
Source: MapMan bin assignment (PLAZA 5.0)

Genes assigned to this bin (1):
- Lalb_Chr23g0264931

Identifier: 17.7.2.1.3
Parent bin: Protein biosynthesis > organelle machinery > plastidial ribosome > large ribosomal subunit proteome
